EMBL GEMs Streptomyces davawensis JCM 4913: Inorganic Ion Transport and Metabolism
Organism: Streptomyces davawensis JCM 4913
30 reactions and 21 genes.
The model file names no subsystems; reactions are grouped by the subsystem or pathway that their identifiers have in BiGG, VMH, KEGG or MetaCyc, so a group may be only a fragment of its pathway.

- Arsenate + 2 Reduced glutathione => Arsenite + Oxidized glutathione + H2O in the cytosol. Arsenate reductase (EC 1.20.4.1), encoded by WP_041820053.1.
- H+ [cytosol] + 2 Chloride [periplasm] => 2 Chloride [cytosol] + H+ [periplasm]. Chloride transport out via proton antiport (2:1) (periplasm), encoded by WP_015658799.1.
- ATP [cytosol] + Co2+ [cytosol] + H2O [cytosol] => ADP [cytosol] + H+ [cytosol] + Phosphate [cytosol] + Co2+ [periplasm]. Cobalt (Co+2) ABC transporter (periplasm), encoded by WP_041821066.1.
- Co2+ [cytosol] + H+ [periplasm] => H+ [cytosol] + Co2+ [periplasm]. Cobalt (Co+2) transport out via proton antiport (periplasm), encoded by WP_015656385.1.
- Enterochelin + UDPglucose => H+ + UDP + Enterobactin monoglycosylated in the cytosol. Glycosyl transferase, encoded by WP_015657131.1 or WP_015657282.1.
- UDPglucose + Enterobactin monoglycosylated => H+ + UDP + Salmochelin-S4 in the cytosol. Glycosyl transferase, encoded by WP_015657131.1 or WP_015657282.1.
- Reduced FMN + Isethionic acid + O2 => FMN + Glycolaldehyde + H+ + H2O + Sulfite in the cytosol. FMNH2-dependent monooxygenase (EC 1.14.14.5), encoded by WP_015662934.1.
- Reduced FMN + Methanesulfonate + O2 => Formaldehyde + FMN + H+ + H2O + Sulfite in the cytosol. FMNH2-dependent monooxygenase (methanesulfonate) (EC 1.14.14.5), encoded by WP_015662934.1.
- Ethanesulfonate + Reduced FMN + O2 => Acetaldehyde + FMN + H+ + H2O + Sulfite in the cytosol. FMNH2-dependent monooxygenase (ethanesulfonate), encoded by WP_015662934.1.
- Butanesulfonate + Reduced FMN + O2 => Butanal + FMN + H+ + H2O + Sulfite in the cytosol. FMNH2-dependent monooxygenase (butanesulfonate) (EC 1.14.14.5), encoded by WP_015662934.1.
- Reduced FMN + O2 + Sulfoacetate => FMN + Glyoxylate + H+ + H2O + Sulfite in the cytosol. FMNH2-dependent monooxygenase (sulfoacetate), encoded by WP_015662934.1.
- ATP [cytosol] + H2O [cytosol] + Fe2+ [periplasm] => ADP [cytosol] + Fe2+ [cytosol] + H+ [cytosol] + Phosphate [cytosol]. Iron (II) transport via ABC system (periplasm), encoded by WP_078598850.1.
- Enterochelin [periplasm] + H+ [periplasm] => H+ [cytosol] + Enterochelin [extracellular space]. Enterochelin transport (secretion periplasm), encoded by WP_015659490.1.
- ATP [cytosol] + H2O [cytosol] + Magnesium [periplasm] => ADP [cytosol] + H+ [cytosol] + Magnesium [cytosol] + Phosphate [cytosol]. Magnesium (Mg+2) ABC transporter (ubtake, periplasm) (EC 3.6.3.2), encoded by WP_015662825.1.
- Mn2+ [cytosol] + H+ [periplasm] => H+ [cytosol] + Mn2+ [periplasm]. Manganese (Mn+2) transport out via proton antiport (periplasm), encoded by WP_015656385.1.
- ATP [cytosol] + H2O [cytosol] + Molybdate [periplasm] => ADP [cytosol] + H+ [cytosol] + Molybdate [cytosol] + Phosphate [cytosol]. Molybdate transport via ABC system (periplasm) (EC 3.6.3.29), no gene assigned.
- Sodium [cytosol] + 2 H+ [periplasm] => 2 H+ [cytosol] + Sodium [periplasm]. Sodium proton antiporter (H:NA is 2) (periplasm), encoded by WP_015658864.1.
- Sodium [cytosol] + H+ [periplasm] => H+ [cytosol] + Sodium [periplasm]. Sodium transport out via proton antiport (cytoplasm to periplasm), encoded by WP_015657247.1 or WP_015659802.1 or WP_015660859.1.
- Ammonium [periplasm] <=> Ammonium [cytosol]. Ammonia reversible transport (periplasm), spontaneous (no gene).
- Nitric oxide [periplasm] <=> Nitric oxide [cytosol]. NO transport (diffusion), spontaneous (no gene).
- H+ [periplasm] + Phosphate [periplasm] <=> H+ [cytosol] + Phosphate [cytosol]. Phosphate reversible transport via symport (periplasm), encoded by WP_015659486.1.
- H+ [periplasm] + Salmochelin-S4 [periplasm] => H+ [cytosol] + Salmochelin-S4 [extracellular space]. Salmochelin S4 transport secretion periplasm, no gene assigned.
- H+ [periplasm] + Sulfate [periplasm] => H+ [cytosol] + Sulfate [cytosol]. Sulfate transport in via proton symport (periplasm to cytoplasm), no gene assigned.
- Zinc [cytosol] + H+ [periplasm] => H+ [cytosol] + Zinc [periplasm]. Zinc (Zn+2) transport out via proton antiport (periplasm), encoded by WP_015656385.1.
- Cadmium [cytosol] + H+ [periplasm] => H+ [cytosol] + Cadmium [periplasm]. Cadmium (Cd+2) transport out via proton antiport (periplasm), encoded by WP_015656385.1.
- Cadmium [periplasm] => Cadmium [cytosol]. Cadmium (+2) transport in via permease (no H+), no gene assigned.
- H+ [periplasm] + Potassium [periplasm] => H+ [cytosol] + Potassium [cytosol]. Potassium transport in via proton symport (periplasm), encoded by WP_015657350.1 or WP_015659130.1.
- Potassium [cytosol] + H+ [periplasm] => H+ [cytosol] + Potassium [periplasm]. Potassium transport out via proton antiport (periplasm), encoded by WP_015658898.1 or WP_015660859.1.
- Nickel [cytosol] + H+ [periplasm] => H+ [cytosol] + Nickel [periplasm]. Nickle (Ni+2) transport out via proton antiport (periplasm), encoded by WP_015656385.1.
- ATP [cytosol] + H2O [cytosol] + Nickel [periplasm] => ADP [cytosol] + H+ [cytosol] + Nickel [cytosol] + Phosphate [cytosol]. Nickel transport via ABC system (uptake, periplasm) (EC 3.6.3.24), encoded by WP_015659836.1 and WP_015659837.1 and WP_015659838.1.